Target: Snap23
Organism: Mus musculus (translated from human by orthology)
Evidence: text mining, prediction, high-throughput screens or automatic expansion of pathway diagrams; not curated as such by hand
Identifier: O09044
Protein name: Synaptosomal-associated protein 23

Text-mined or predicted regulation:
- F2 (Prothrombin) acts on Snap23 [REACH; PMID 12930825]
- Hrh1 (Histamine H1 receptor) acts on Snap23 [Sparser; PMID 28294518]
- Transcription factors without a cited paper, each regulates transcription of Snap23: Arid2, Nrf1, Znf318 [ReMap, DoRothEA confidence D]; E2f1, E2f4, Ets1, Fos, Foxa1, Spi1, Stat1 [PAZAR, DoRothEA confidence D]; Foxk2 [JASPAR, ReMap, DoRothEA confidence C]
- Phosphorylation at Ser23 by F2 [REACH; PMID 12930825]
- Phosphorylation at Thr24 by F2 [REACH; PMID 12930825]
- Phosphorylation at Ser95 by Snap23 [REACH; PMID 33213278]; Hrh1 [Sparser; PMID 28294518]
- Phosphorylation at Ser160 by F2 [REACH; PMID 12930825]